Pathway: Peroxisome - Pseudomonas fortuita
KEGG pathway pfou04146
Organism: Pseudomonas fortuita (Prokaryotes > Bacteria > other Gammaproteobacteria > Pseudomonas)
Projected from a reference pathway through KEGG orthologs, so not all of it need apply to this organism.
Class: Cellular Processes > Transport and catabolism

Genes
  fadD1 (OZ911_21515): (GenBank) long-chain-fatty-acid--CoA ligase FadD1 [K01897; EC 6.2.1.3]
  nudC (OZ911_19230): (GenBank) NAD(+) diphosphatase [K03426; EC 3.6.1.22]
  icd (OZ911_19170): (GenBank) NADP-dependent isocitrate dehydrogenase [K00031; EC 1.1.1.42]
  OZ911_19175: NADP-dependent isocitrate dehydrogenase [K00031; EC 1.1.1.42]
  OZ911_13800: hydroxymethylglutaryl-CoA lyase [K01640; EC 4.1.3.4]
  OZ911_15865: hydroxymethylglutaryl-CoA lyase [K01640; EC 4.1.3.4]
  katE (OZ911_00580): (GenBank) catalase HPII [K03781; EC 1.11.1.6]
  OZ911_02625: catalase [K03781; EC 1.11.1.6]
  OZ911_13080: catalase family peroxidase [K03781; EC 1.11.1.6]
  OZ911_04665: superoxide dismutase [K04564; EC 1.15.1.1]
  OZ911_23475: Fe-Mn family superoxide dismutase [K04564; EC 1.15.1.1]
